L-leucine biosynthesis in Shigella flexneri

Class: Amino-acid biosynthesis. Proteins placed by automatic annotation (unreviewed entries).

Sub-pathway: L-leucine from 3-methyl-2-oxobutanoate
Step 4 of 4: branched-chain-amino-acid transaminase (EC 2.6.1.42). Genes: ilvE (SF3845, A0A384K9A1)
  L-leucine + 2-oxoglutarate = 4-methyl-2-oxopentanoate + L-glutamate [RHEA:18321]
  L-valine + 2-oxoglutarate = 3-methyl-2-oxobutanoate + L-glutamate [RHEA:24813]
  L-isoleucine + 2-oxoglutarate = (S)-3-methyl-2-oxopentanoate + L-glutamate [RHEA:24801]
